Miro GTPase Cycle

Organism: Bos taurus
Source: Reactome R-BTA-9715370

Inferred computationally, by protein orthology, from the curated human pathway; names of forms and residue numbers follow that pathway's proteins.

Parent pathway: Signaling by Rho GTPases, Miro GTPases and RHOBTB3
Child pathways:
- RHOT2 GTPase cycle
- RHOT1 GTPase cycle

Evidence (PubMed): 24071720, 29364559, 26707701, 16212495, 17035353, 23732472, 29222186, 28610953, 31894645

Participating genes (sub-pathways included) (7): MFN1, MFN2, MYO19, RHOT1, RHOT2, TRAK1, TRAK2